Protein biosynthesis > organelle machinery
Fragaria vesca, MapMan bin assignment (PLAZA 5.0)

Identifier: 17.7
Parent bin: Protein biosynthesis
Child terms with annotated genes: Protein biosynthesis > organelle machinery > mitochondrial ribosome (62); Protein biosynthesis > organelle machinery > plastidial ribosome (50); Protein biosynthesis > organelle machinery > translation initiation (7); Protein biosynthesis > organelle machinery > translation elongation (10); Protein biosynthesis > organelle machinery > translation termination (7); Protein biosynthesis > organelle machinery > peptide deformylation (2)

Protein biosynthesis > organelle machinery > mitochondrial ribosome (62):
- FvH4_1g01540
- FvH4_1g03150
- FvH4_1g07750
- FvH4_1g10230
- FvH4_1g12480
- FvH4_1g20880
- FvH4_1g25940
- FvH4_2g08800
- FvH4_2g09650
- FvH4_2g11030
- FvH4_2g13340
- FvH4_2g21340
- FvH4_2g22413
- FvH4_2g23200
- FvH4_2g26171
- FvH4_2g26180
- FvH4_2g36661
- FvH4_3g01410
- FvH4_3g02370
- FvH4_3g09190
- FvH4_3g12640
- FvH4_3g14110
- FvH4_3g14560
- FvH4_3g23010
- FvH4_3g30490
- FvH4_3g30590
- FvH4_3g34030
- FvH4_3g38720
- FvH4_4g00560
- FvH4_4g11850
- FvH4_4g12570
- FvH4_4g16940
- FvH4_4g21510
- FvH4_5g00530
- FvH4_5g05340
- FvH4_5g06380
- FvH4_5g07520
- FvH4_5g16620
- FvH4_5g23230
- FvH4_5g23990
- FvH4_5g26350
- FvH4_5g29994
- FvH4_5g34540
- FvH4_5g39530
- FvH4_6g04610
- FvH4_6g20730
- FvH4_6g24210
- FvH4_6g27601
- FvH4_6g28960
- FvH4_6g32580
- FvH4_6g42460
- FvH4_6g53020
- FvH4_6g53290
- FvH4_7g00350
- FvH4_7g02510
- FvH4_7g03740
- FvH4_7g06080
- FvH4_7g08140
- FvH4_7g21740
- FvH4_7g32000
- FvH4_7g34290
- FvH4_c1g00301

Protein biosynthesis > organelle machinery > plastidial ribosome (50):
- FvH4_1g04830
- FvH4_1g20710
- FvH4_2g10740
- FvH4_2g21340
- FvH4_2g23540
- FvH4_2g26171
- FvH4_2g26180
- FvH4_2g34180
- FvH4_2g39490
- FvH4_3g07980
- FvH4_3g08970
- FvH4_3g19430
- FvH4_3g21600
- FvH4_3g29500
- FvH4_3g30600
- FvH4_3g38221
- FvH4_4g04200
- FvH4_4g09690
- FvH4_4g20780
- FvH4_4g21870
- FvH4_4g23940
- FvH4_4g27310
- FvH4_5g07520
- FvH4_5g10460
- FvH4_5g11660
- FvH4_5g20190
- FvH4_5g26680
- FvH4_5g27380
- FvH4_5g33440
- FvH4_6g09150
- FvH4_6g11730
- FvH4_6g31380
- FvH4_6g31770
- FvH4_6g43280
- FvH4_6g45210
- FvH4_6g50270
- FvH4_6g50910
- FvH4_6g53290
- FvH4_6g53590
- FvH4_7g00530
- FvH4_7g01650
- FvH4_7g02610
- FvH4_7g05170
- FvH4_7g08200
- FvH4_7g15110
- FvH4_7g32900
- FvH4_c1g00301
- FvH4_c3g00120
- FvH4_c3g00180
- FvH4_c3g00200

Protein biosynthesis > organelle machinery > translation initiation (7):
- FvH4_1g00690
- FvH4_2g04020
- FvH4_2g15550
- FvH4_3g16100
- FvH4_3g20270
- FvH4_5g03810
- FvH4_5g26110

Protein biosynthesis > organelle machinery > translation elongation (10):
- FvH4_1g05650
- FvH4_2g24070
- FvH4_3g28810
- FvH4_3g45540
- FvH4_5g00390
- FvH4_5g06350
- FvH4_5g29401
- FvH4_6g09890
- FvH4_6g51880
- FvH4_7g10500

Protein biosynthesis > organelle machinery > translation termination (7):
FvH4_2g23500, FvH4_2g25000, FvH4_4g11990, FvH4_4g12020, FvH4_6g00190, FvH4_6g07390, FvH4_6g53070

Protein biosynthesis > organelle machinery > peptide deformylation (2):
- FvH4_6g30190
- FvH4_6g50950
